MapMan bin: Amino acid metabolism > glutamate group amino acid biosynthesis > glutamate-derived amino acids > ornithine > N-acetylglutamate-5-phosphate reductase
Species: Beta vulgaris subsp. vulgaris
Database: MapMan bin assignment (MapMan store resource 534)
Identifier: 4.1.1.1.3
Parent bin: Amino acid metabolism > glutamate group amino acid biosynthesis > glutamate-derived amino acids > ornithine

Genes assigned to this bin (2):
- bv3_069380_ixyk
- bv_014940_jffc
